A KEGG organism pathway
Organism: Thalassospira sp. GO-4 (Prokaryotes > Bacteria > Alphaproteobacteria > Thalassospira)
Derived from the reference map by orthology, which does not show that the pathway is active here.

## Reaction sequence 1 (genes listed for only part of it)
Step 1: Acetyl-CoA => Pyruvate. Reaction R01196 or R10866. No gene is listed for this step.
Step 2: Pyruvate => Phosphoenolpyruvate. ATP + Pyruvate + Orthophosphate <=> AMP + Phosphoenolpyruvate + Diphosphate (R00206, EC 2.7.9.1). Catalysed by pyruvate, orthophosphate dikinase: ppdK (M9H61_19510).
Step 3: Phosphoenolpyruvate => Oxaloacetate. Reaction R00345. No gene is listed for this step.
Alternative to steps 2-3: Pyruvate => Oxaloacetate. ATP + Pyruvate + HCO3- <=> ADP + Orthophosphate + Oxaloacetate (R00344, EC 6.4.1.1). Catalysed by pyruvate carboxylase: pyc (M9H61_16450).
Step 4: Oxaloacetate => (S)-Malate. (S)-Malate + NAD+ <=> Oxaloacetate + NADH + H+ (R00342, EC 1.1.1.37). Catalysed by malate dehydrogenase: mdh (M9H61_11780).
Step 5: (S)-Malate <=> Fumarate. (S)-Malate <=> Fumarate + H2O (R01082, EC 4.2.1.2). Catalysed by fumarate hydratase, class I: M9H61_00235; fumarate hydratase, class II: fumC (M9H61_09570).
Step 6: Fumarate <=> Succinate. Quinone + Succinate <=> Hydroquinone + Fumarate (R02164, EC 1.3.5.1). Catalysed by succinate dehydrogenase flavoprotein subunit: sdhA (M9H61_15860); succinate dehydrogenase iron-sulfur subunit: M9H61_15865; succinate dehydrogenase cytochrome b subunit: sdhC (M9H61_15850); succinate dehydrogenase membrane anchor subunit: sdhD (M9H61_15855).
Step 7: Succinate => Succinyl-CoA. ATP + Succinate + CoA <=> ADP + Orthophosphate + Succinyl-CoA (R00405, EC 6.2.1.5). Catalysed by succinyl-CoA synthetase alpha subunit: sucD (M9H61_11790); succinyl-CoA synthetase beta subunit: sucC (M9H61_11785).
Step 8: Succinyl-CoA => 2-Oxoglutarate. Reaction R01197. No gene is listed for this step.
Step 9: 2-Oxoglutarate => Isocitrate. Isocitrate + NADP+ <=> 2-Oxoglutarate + CO2 + NADPH + H+ (R00267, EC 1.1.1.42). Catalysed by isocitrate dehydrogenase: M9H61_08610.
Step 10: Isocitrate => cis-Aconitate. Isocitrate <=> cis-Aconitate + H2O (R01900, EC 4.2.1.3). Catalysed by aconitate hydratase A / 2-methylisocitrate dehydratase: acnA (M9H61_17050).
Step 11: cis-Aconitate => Citrate. Citrate <=> cis-Aconitate + H2O (R01325, EC 4.2.1.3). Catalysed by aconitate hydratase A / 2-methylisocitrate dehydratase: acnA.
Step 12: Citrate => (3S)-Citryl-CoA. Reaction R01322. No gene is listed for this step.
Step 13: (3S)-Citryl-CoA => Oxaloacetate + Acetyl-CoA. Reaction R00354. No gene is listed for this step.

## Further reactions
Acetyl-CoA => Malonyl-CoA. ATP + Acetyl-CoA + HCO3- <=> ADP + Orthophosphate + Malonyl-CoA (R00742, EC 6.4.1.2). Catalysed by acetyl-CoA carboxylase, biotin carboxylase subunit: accC (M9H61_06420); acetyl-CoA carboxylase carboxyl transferase subunit alpha: M9H61_10120; acetyl-CoA carboxylase carboxyl transferase subunit beta: accD (M9H61_14635); acetyl-CoA carboxylase biotin carboxyl carrier protein: accB (M9H61_06415).
(S)-Methylmalonyl-CoA => (R)-Methylmalonyl-CoA. (R)-Methylmalonyl-CoA <=> (S)-Methylmalonyl-CoA (R02765, EC 5.1.99.1). Catalysed by methylmalonyl-CoA/ethylmalonyl-CoA epimerase: mce (M9H61_04930).
(R)-Methylmalonyl-CoA <=> Succinyl-CoA (R00833, EC 5.4.99.2). Catalysed by methylmalonyl-CoA mutase: scpA (M9H61_16225), M9H61_16230.
L-Malyl-CoA <=> Acetyl-CoA + Glyoxylate (R00473, EC 4.1.3.24). Catalysed by malyl-CoA/(S)-citramalyl-CoA lyase: M9H61_10100.
Propanoyl-CoA => L-erythro-3-Methylmalyl-CoA. Propanoyl-CoA + Glyoxylate <=> L-erythro-3-Methylmalyl-CoA (R00934, EC 4.1.3.24). Catalysed by malyl-CoA/(S)-citramalyl-CoA lyase: M9H61_10100.
L-erythro-3-Methylmalyl-CoA => 2-Methylfumaryl-CoA. L-erythro-3-Methylmalyl-CoA <=> 2-Methylfumaryl-CoA + H2O (R05076, EC 4.2.1.148). Catalysed by 2-methylfumaryl-CoA hydratase: M9H61_15845.
(3S)-Citramalyl-CoA <=> Acetyl-CoA + Pyruvate (R00237, EC 4.1.3.25). Catalysed by malyl-CoA/(S)-citramalyl-CoA lyase: M9H61_10100.
Acetoacetyl-CoA => Acetyl-CoA. 2 Acetyl-CoA <=> CoA + Acetoacetyl-CoA (R00238, EC 2.3.1.9). Catalysed by acetyl-CoA C-acetyltransferase: M9H61_15750, M9H61_17710.
10-Formyltetrahydrofolate => 5,10-Methenyltetrahydrofolate. 5,10-Methenyltetrahydrofolate + H2O <=> 10-Formyltetrahydrofolate + H+ (R01655, EC 3.5.4.9). Catalysed by methylenetetrahydrofolate dehydrogenase (NADP+) / methenyltetrahydrofolate cyclohydrolase: folD (M9H61_11485).
5,10-Methenyltetrahydrofolate => 5,10-Methylenetetrahydrofolate. 5,10-Methylenetetrahydrofolate + NADP+ <=> 5,10-Methenyltetrahydrofolate + NADPH (R01220, EC 1.5.1.5). Catalysed by methylenetetrahydrofolate dehydrogenase (NADP+) / methenyltetrahydrofolate cyclohydrolase: folD.
5,10-Methylenetetrahydrofolate => 5-Methyltetrahydrofolate. 5-Methyltetrahydrofolate + NAD+ <=> 5,10-Methylenetetrahydrofolate + NADH + H+ (R07168, EC 1.5.1.54). Catalysed by methylenetetrahydrofolate reductase (NADH): metF (M9H61_18965).
Acetate => Acetyl-CoA. ATP + Acetate + CoA <=> AMP + Diphosphate + Acetyl-CoA (R00235, EC 6.2.1.1). Catalysed by acetyl-CoA synthetase: acs (M9H61_12925), M9H61_15455.

The pathway described above: Carbon fixation pathways in prokaryotes - Thalassospira sp. GO-4
KEGG pathway thgo00720
Class: Metabolism > Energy metabolism

Carbon fixation is an important pathway for autotrophs living in various environments. Plants and cyanobacteria fix CO2 as organic compounds using solar energy mainly by the reductive pentose phosphate cycle (also called Calvin cycle, Calvin-Benson cycle, or Calvin-Benson-Bassham cycle). There are, at least, five additional carbon fixation pathways known to exist in autotrophic bacteria and archaea, which differ in reducing compounds, energy source, and oxygen sensitivity of enzymes. (i) The reductive citric acid cycle (Arnon-Buchanan cycle) is found in microaerophiles and anaerobes, such as green sulfur bacteria. In one complete turn of this cycle, four molecules of CO2 are fixed by the enzymes that are sensitive to oxygen, resulting in the production of one molecule of oxaloacetate, which is itself an intermediate of the cycle. (ii) The reductive acetyl-CoA pathway (Wood-Ljungdahl pathway) is found in strictly anaerobic bacteria and archaea (Proteobacteria, Planctomycetes, Spirochaetes, and Euryarchaeota), some of which are methane-forming. A bifunctional enzyme, carbon monoxide dehydrogenase/acetyl-CoA synthase, catalyzes the reactions from CO2 to CO and from CO2 to a methyl group, and then to generate acetyl-CoA. (iii) The 3-hydroxypropionate bicycle is found in some green non-sulphur bacteria of the family Chloroflexaceae. In one complete turn of this bicycle, three molecules of bicarbonate are converted into one molecule of pyruvate. In addition, this bicycle provides the secondary benefit of useful intermediates for biosynthesis: acetyl-CoA, glyoxylate, and succinyl-CoA. (iv) The hydroxypropionate-hydroxybutyrate cycle is found in aerobic Crenarchaeota, Acidianus, Metallosphaera, and Sulfolobales. Some of the intermediates and the carboxylation reactions are the same as in the 3-hydroxypropionate bicycle. One complete turn of this cycle generates two molecules of acetyl-CoA, one of which is reutilized in the the cycle and the other is removed for cell material biosynthesis. (v) The dicarboxylate-hydroxybutyrate cycle was named after its intermediates: succinate (a kind of dicarboxylate) and hydroxybutyrate. This cycle has been found only in Ignicoccus hospitals, a strictly anaerobic hyperthermophilic archaea. Recent genome study suggests that this cycle may exist in Desulfurococcales (to which Ignicoccus belongs) and Thermoproteales (a taxon close to the origin of archaea). The first half of the cycle, from acetyl-CoA to succinate-CoA, corresponds to the reductive citric acid cycle and the latter half of the cycle, from succinate-CoA to two molecules of acetyl-CoA, corresponds to the hydroxypropionate-hydroxybutyrate cycle.
